Riboflavin/FAD biosynthesis in Candidatus Nanopelagicus limnes

Genome GCF_002287885.2 (Actinomycetota); 2 of 12 orthologous groups present.

- RibD2, 5-amino-6-(5-phosphoribosylamino)uracil reductase (COG1985; EC 1.1.1.193): B1s21122_RS03910 (WP_095680535.1, 177 aa)
- RibF1, FAD synthase (COG0196; EC 2.7.7.2): B1s21122_RS02060 (WP_095680877.1, 290 aa)
Not found in this genome: ribA (COG0807), gch3 (COG2429), ArfB (COG1402), RibD1 (COG0117), RibB (COG0108), RibE (COG0054), RibC (COG0307), RibCA (COG1731), RifK (COG1339), RibL (COG0615)
